DTTP biosynthesis in Pleurotus ostreatus

Class: Pyrimidine metabolism. Proteins placed by automatic annotation (unreviewed entries).

Member: thymidylate synthase (EC 2.1.1.45). Genes: TMP1 (PC9H_004708, A0A8H6ZV89)
  dUMP + (6R)-5,10-methylene-5,6,7,8-tetrahydrofolate = 7,8-dihydrofolate + dTMP [RHEA:12104]
